Drug metabolism - other enzymes in unclassified Dialister (metagenomic species pangenome msp_0926)
Subsystem of Gut microbiome atlas model msp_0926, a genome-scale metabolic model of unclassified Dialister (metagenomic species pangenome msp_0926). It holds 10 reactions.
The model file names no subsystems; reactions are grouped by the subsystem or pathway that their identifiers have in BiGG, VMH, KEGG or MetaCyc, so a group may be only a fragment of its pathway.

1. 5'-deoxy-5-fluorocytidine aminohydrolase, EC 3.5.4.5
   NH3 + Doxifluridine → H2O + H+ + 5'-Deoxy-5-fluorocytidine  (cytosol)

2. alpha-fluoro-beta-ureidopropionic acid amidohydrolase, EC 3.5.1.6
   H2O + 2 H+ + 2-Fluoro-3-ureidopropionic acid → CO2 + NH3 + alpha-Fluoro-beta-alanine  (cytosol)

3. 5-fluorouridine:phosphate alpha-D-ribosyltransferase, EC 2.4.2.3
   Ribose 1-phosphate + 5-FU ⇌ Phosphate + H+ + 5-Fluorouridine  (cytosol)

4. ATP:5-fluorouridine 5'-phosphotransferase, EC 2.7.1.48
   ATP + 5-Fluorouridine ⇌ ADP + 5-Fluorouridine monophosphate  (cytosol)

5. 5-fluorouridine monophosphate:diphosphate, EC 2.4.2.10
   PRPP + 5-FU → PPi + 5-Fluorouridine monophosphate  (cytosol)

6. 6-thioinosine 5'-monophosphate:diphosphate, EC 2.4.2.8
   PRPP + Mercaptopurine ⇌ PPi + 6-Thioinosine 5'-monophosphate  (cytosol)

7. 6-thioinosine 5'-monophosphate:NAD+ oxidoreductase, EC 1.1.1.205
   H2O + NAD + 6-Thioinosine 5'-monophosphate ⇌ NADH + H+ + 6-Thioxanthine 5'-monophosphate  (cytosol)

8. 6-methylthiopurine 5'-monophosphate ribonucleotide:diphosphate, EC 2.4.2.8
   PRPP + 6-Methylmercaptopurine → PPi + 6-Methylthioinosine-5'-monophosphate  (cytosol)

9. 6-thioguanosine monophosphate:diphosphate, EC 2.4.2.8
   PRPP + Thioguanine ⇌ PPi + 6-Thioguanosine monophosphate  (cytosol)

10. 6-thioxanthine 5'-monophosphate:L-glutamine amido-ligase, EC 6.3.5.2
   PPi + AMP + L-Glutamate + H+ + 6-Thioguanosine monophosphate → H2O + ATP + L-Glutamine + 6-Thioxanthine 5'-monophosphate  (cytosol)